Sulfur relay system - Steroidobacter denitrificans
KEGG pathway sdf04122
Organism: Steroidobacter denitrificans (Prokaryotes > Bacteria > other Gammaproteobacteria > Steroidobacter)
Derived from the reference map by orthology, which does not show that the pathway is active here.
Class: Genetic Information Processing > Folding, sorting and degradation

Interactions and regulation (reference wiring, genes placed by orthology):
  ACG33_06575 [iscS] activates ACG33_05525 [moeZR].

Genes:
  ACG33_06575: cysteine desulfurase [K04487; EC 2.8.1.7]
  ACG33_08205: tRNA 2-thiouridylase [K00566; EC 2.8.1.13]
  ACG33_02270: molybdopterin synthase catalytic subunit [K03635; EC 2.8.1.12]
  ACG33_02285: cyclic pyranopterin monophosphate synthase [K03639; EC 4.1.99.22]
  ACG33_05525: hypothetical protein [K21147; EC 2.7.7.80, 2.7.7.-, 2.8.1.11, 2.8.1.-]
  ACG33_02280: molybdenum cofactor biosynthesis protein MoaC [K03637; EC 4.6.1.17]
